Organism: Amborella trichopoda
Source: MapMan bin assignment (PLAZA 5.0)

Genes assigned to this bin (5):
ATR1126G083, ATR0697G128, ATR0317G077, ATR0697G277, ATR1153G019

MapMan bin: Phytohormone action > abscisic acid > biosynthesis > abscisic aldehyde oxidase
Identifier: 11.1.1.7
Parent bin: Phytohormone action > abscisic acid > biosynthesis
